KEGG_HISTIDINOL-PHOSPHATE_AMINOTRANSFERASE
Populus trichocarpa, PlantGSEA

histidinol-phosphate aminotransferase

Genes (1):
- Potri.013G113900
